EMBL GEMs Pseudophaeobacter arcticus DSM 23566: genome-scale metabolic model of Pseudophaeobacter arcticus DSM 23566
Built automatically with CarveMe from the RefSeq genome (Machado et al. 2018, PMID 30192979).

The model has 1698 reactions, 1203 metabolites and 930 genes. Metabolites by compartment: cytosol 876, periplasm 193, extracellular space 134.
The model file names no subsystems; reactions are grouped by the subsystem or pathway that their identifiers have in BiGG, VMH, KEGG or MetaCyc, so a group may be only a fragment of its pathway.

Subsystems (reactions, genes):
- Cofactor and Prosthetic Group Biosynthesis: 141, 129
- Exchange and demand reactions: 135, 0
- Glycerophospholipid metabolism: 126, 19
- Cell Envelope Biosynthesis: 123, 53
- Transport, Inner Membrane: 120, 83
- Nucleotide Salvage Pathway: 96, 59
- Alternate Carbon Metabolism: 85, 88
- Transport, Outer Membrane Porin: 67, 3
- Transport: 59, 66
- Membrane Lipid Metabolism: 57, 45
- Arginine and proline metabolism: 45, 41
- Inorganic Ion Transport and Metabolism: 42, 23
- Murein Recycling: 27, 19
- Oxidative Phosphorylation: 26, 29
- PHAs Metabolism: 24, 3
- Tyrosine, Tryptophan, and Phenylalanine Metabolism: 22, 29
- Transport, Outer Membrane: 20, 7
- Purine and Pyrimidine Biosynthesis: 20, 20
- Valine, leucine, and isoleucine metabolism: 18, 20
- Lipopolysaccharide Biosynthesis / Recycling: 17, 13
- Lysine metabolism: 16, 8
- Transport, extracellular: 16, 11
- Methionine Metabolism: 16, 11
- Aromatic Compounds Degradation, B Ketoadipate pathway: 15, 12
- Reactions with no subsystem: 15, 11
- Folate Metabolism: 15, 12
- Glycolysis / Gluconeogenesis: 15, 16
- Histidine metabolism: 12, 14
- Threonine and Lysine Metabolism: 12, 18
- Pentose phosphate pathway: 12, 13
- Pyruvate metabolism: 11, 16
- Membrane Metabolism: 11, 2
- Amino acids and related molecules: 11, 7
- Murein Biosynthesis: 11, 10
- Citric Acid Cycle: 10, 11
- Cysteine Metabolism: 9, 17
- Glycine and Serine Metabolism: 9, 11
- Nitrogen metabolism: 9, 11
- 4 hydroxyphenylacetate catabolism: 8, 7
- Vitamins and Cofactor Biosynthesis: 7, 5
- Amino Acid Metabolism: 7, 6
- Alanine and Aspartate Metabolism: 7, 14
- Tyrosine metabolism: 6, 6
- Nucleotides and nucleic acids: 6, 5
- Lipids: 6, 5
- Carbohydrates and related molecules: 6, 5
- Aromatic Compound degradation: 6, 3
- Fatty acid activation: 6, 8
- Polyprenyl Metabolism: 5, 2
- Glutamate metabolism: 5, 9
- Anaplerotic Reactions: 5, 7
- NAD Metabolism: 5, 5
- Nucleotides: 4, 3
- Methylglyoxal Metabolism: 4, 3
- Valine, leucine and isoleucine degradation: 4, 2
- Central Metabolism: 4, 5
- Glyoxylate and dicarboxylate metabolism: 4, 8
- Glycine, serine, alanine, and threonine metabolism: 4, 5
- Fatty Acid Degradation: 3, 8
- Butanoate metabolism: 3, 2
- TCA cycle: 3, 5
- Sulfur metabolism: 3, 2
- Glycine, serine and threonine metabolism: 3, 4
- Other Amino Acid Metabolism: 3, 5
- Folate biosynthesis: 3, 2
- Pyrimidine catabolism: 3, 3
- Fatty Acid Metabolism: 3, 0
- Fatty acid synthesis: 3, 2
- Propanoate metabolism: 2, 8
- Nucleotide Metabolism: 2, 3
- Glycerolipid metabolism: 2, 4
- Redox Metabolism: 2, 4
- Tryptophan metabolism: 2, 7
- Alternate Carbon and Nitrogen source, Amines and Polyamines Metabolism: 2, 2
- Riboflavin metabolism: 2, 3
- Fructose and mannose metabolism: 2, 1
- Galactose metabolism: 2, 0
- Glyoxylate Metabolism: 2, 4
- Energy Metabolism: 2, 2
- Biomass and maintenance functions: 2, 4
- Gluconeogenesis: 2, 1
- Respiration: 2, 1
- Benzoate degradation: 1, 2
- Urea cycle and metabolism of amino groups: 1, 1
- Carbohydrate Metabolism: 1, 0
- Vitamins & Cofactor Biosynthesis: 1, 1
- Thiamine metabolism: 1, 0
- Purine metabolism (De novo): 1, 2
- Stickland Reaction: 1, 1
- beta-Alanine metabolism: 1, 0
- Urea cycle/amino group metabolism: 1, 1
- Other function: 1, 1
- Phenylacetyl-CoA pathway: 1, 3
- Methane metabolism: 1, 7
- Wood Ljungadhl Pathway: 1, 1
- Photosynthesis: 1, 0
- One carbon pool by folate: 1, 3
- Purine metabolism: 1, 1
- Putative Transporters: 1, 0
- Terpenoid backbone biosynthesis: 1, 2
- Fatty acid elongation: 1, 2
- Channel-type facilitator: 1, 5
- Starch and sucrose metabolism: 1, 0
- Inositol phosphate metabolism: 1, 2
- 1 2 Propanediol Catabolism: 1, 1
- Inositol Metabolism: 1, 1
- Other: 1, 0
- Glutathione metabolism: 1, 2
- Phenylalanine metabolism: 1, 6
- Vitamin B6 metabolism: 1, 1
- Pyridoxine Metabolism: 1, 1
- Alanine, aspartate and glutamate metabolism: 1, 2
- Oxidoreduction of electron transfer metabolites: 1, 1
- SUCC transport: 1, 1
- Cofactor and Prosthetic Group Metabolism: 1, 3
- ATP-driven transport: 1, 5
- UREA CYCLE: 1, 7
- Transport, ABC system: 1, 5

Biomass reaction Biomass reaction: 0.000215957 10-Formyltetrahydrofolate + 0.497466 L-Alanine + 0.000215957 S-Adenosyl-L-methionine + 0.286451 L-Arginine + 0.233442 L-Asparagine + 0.233442 L-Aspartate + 52.4155 ATP + 0.00504062 Calcium + 0.00504062 Chloride + 0.000557809 Coenzyme A + 9.68419e-05 Co2+ + 0.129292 CTP + 0.000686609 Cu2+ + 0.0886878 L-Cysteine + 0.0253397 DATP + 0.0261638 DCTP + 0.0261638 DGTP + 0.0253397 DTTP + 0.000215957 Flavin adenine dinucleotide oxidized + 0.00650293 Fe2+ + 0.00756142 Fe3+ + 0.254849 L-Glutamine + 0.254849 L-Glutamate + 0.59329 Glycine + 0.208303 GTP + 47.0666 H2O + 0.0917461 L-Histidine + 0.281354 L-Isoleucine + 0.189029 Potassium + 0.436303 L-Leucine + 0.332324 L-Lysine + 0.148832 L-Methionine + 0.00840103 Magnesium + 0.000215957 5,10-Methylenetetrahydrofolate + 0.000669178 Mn2+ + 9.68419e-05 Menaquinol 8 + 0.00177318 Nicotinamide adenine dinucleotide + 0.000432883 Nicotinamide adenine dinucleotide phosphate + 0.179414 L-Phenylalanine + 0.214074 L-Proline + 0.000215957 Pyridoxal 5'-phosphate + 0.000215957 Riboflavin + 0.208977 L-Serine + 0.004201 Sulfate + 0.000215957 5,6,7,8-Tetrahydrofolate + 0.000215957 Thiamine diphosphate + 0.245675 L-Threonine + 0.0550478 L-Tryptophan + 0.133541 L-Tyrosine + 0.0968419 Undecaprenyl-diphospho-N-acetylmuramoyl-(N-acetylglucosamine)-L-ala-D-glu-meso-2,6-diaminopimeloyl-D-ala-D-ala + 0.139553 UTP + 0.409798 L-Valine + 0.000330231 Zinc => 52.2462 ADP + 52.2462 H+ + 52.242 Phosphate + 0.749462 Diphosphate